1056496.3 (emmamglass/ProbioticsAndWomensHealth): Polycyclic aromatic hydrocarbon degradation
Organism: Stutzerimonas nosocomialis
5 reactions and 2 genes.
The model file names no subsystems; reactions are grouped by the subsystem or pathway that their identifiers have in BiGG, VMH, KEGG or MetaCyc, so a group may be only a fragment of its pathway.
Gene identifiers with a prefix, such as cmag:CBW24_09605, appear to be sequence matches in KEGG and can belong to other species.

- 1-Hydroxy-2-naphthoate + NADH + O2 + 2 H+ → 1,2-Naphthalenediol + H2O + NAD + CO2 in the cytosol. 1-Hydroxy-2-Naphthoate,Nadh:Oxygen Oxidoreductase (2-Hydroxylating, Decarboxylating) (EC 1.14.13.1, 1.14.13.135), encoded by cmag:CBW24_09605.
- Anthracene + NADH + O2 + H+ → cis-1,2-Anthracenediol + NAD in the cytosol. anthracene,NADH:oxygen oxidoreductase (1,2-hydroxylating) (EC 1.14.12.12), encoded by bana:BARAN1_0305.
- Benzpyrene + NADH + O2 + H+ → Benzo[a]pyrene-cis-9,10-dihydrodiol + NAD in the cytosol. R09159 (EC 1.14.12.12), encoded by bana:BARAN1_0305.
- Fluorene + NADH + O2 + H+ → (+)-(1R,2S)-cis-3,4-Dihydroxy-3,4-dihyd + NAD in the cytosol. rxn11655 (EC 1.14.12.12), encoded by bana:BARAN1_0305.
- NADH + O2 + H+ + Fluorene → 9-Fluorenol + H2O + NAD in the cytosol. Fluorene,Nadh:Oxygen Oxidoreductase (EC 1.14.-.-, 1.14.12.-, 1.14.12.12), encoded by bana:BARAN1_0305.

Genes: cmag:CBW24_09605, bana:BARAN1_0305